Pyrimidine metabolism - Vibrio owensii
KEGG pathway vow00240
Organism: Vibrio owensii (Prokaryotes > Bacteria > other Gammaproteobacteria > Vibrio)
Derived from the reference map by orthology, which does not show that the pathway is active here.
Class: Metabolism > Nucleotide metabolism

De novo pyrimidine biosynthesis, glutamine (+ PRPP) => UMP (module M00051, complete in this genome):
(1) L-Glutamine => Carbamoyl phosphate. 2 ATP + L-Glutamine + HCO3- + H2O <=> 2 ADP + Orthophosphate + L-Glutamate + Carbamoyl phosphate (R00575, EC 6.3.5.5). Catalysed by carbamoyl-phosphate synthase large subunit: carB (A9237_06035); carbamoyl-phosphate synthase small subunit: A9237_06040.
(2) Carbamoyl phosphate => N-Carbamoyl-L-aspartate. Carbamoyl phosphate + L-Aspartate <=> Orthophosphate + N-Carbamoyl-L-aspartate (R01397, EC 2.1.3.2). Catalysed by aspartate carbamoyltransferase catalytic subunit: A9237_10480; aspartate carbamoyltransferase regulatory subunit: A9237_10475.
(3) N-Carbamoyl-L-aspartate <=> (S)-Dihydroorotate. (S)-Dihydroorotate + H2O <=> N-Carbamoyl-L-aspartate (R01993, EC 3.5.2.3). Catalysed by dihydroorotase: A9237_18580, A9237_23670.
(4) (S)-Dihydroorotate <=> Orotate. (S)-Dihydroorotate + Quinone <=> Orotate + Hydroquinone (R01868, EC 1.3.5.2). Catalysed by dihydroorotate dehydrogenase: A9237_00145.
(5) Orotate + 5-Phospho-alpha-D-ribose 1-diphosphate <=> Orotidine 5'-phosphate. Orotidine 5'-phosphate + Diphosphate <=> Orotate + 5-Phospho-alpha-D-ribose 1-diphosphate (R01870, EC 2.4.2.10). Catalysed by orotate phosphoribosyltransferase: A9237_07320.
(6) Orotidine 5'-phosphate => UMP. Orotidine 5'-phosphate <=> UMP + CO2 (R00965, EC 4.1.1.23). Catalysed by orotidine-5'-phosphate decarboxylase: A9237_13950.

Pyrimidine ribonucleotide biosynthesis, UMP => UDP/UTP,CDP/CTP (module M00052, complete in this genome):
(1) UMP <=> UDP. ATP + UMP <=> ADP + UDP (R00158, EC 2.7.4.22). Catalysed by uridylate kinase: A9237_12460.
(2) UDP <=> UTP. ATP + UDP <=> ADP + UTP (R00156, EC 2.7.4.6). Catalysed by nucleoside-diphosphate kinase: A9237_05345.
(3) UTP => CTP. ATP + UTP + Ammonia <=> ADP + Orthophosphate + CTP (R00571, EC 6.3.4.2). Catalysed by CTP synthase: pyrG (A9237_11030). Alternatively: ATP + UTP + L-Glutamine + H2O <=> ADP + Orthophosphate + CTP + L-Glutamate (R00573, EC 6.3.4.2). Catalysed by CTP synthase: pyrG.
(4) CTP <=> CDP. ATP + CDP <=> ADP + CTP (R00570, EC 2.7.4.6). Catalysed by nucleoside-diphosphate kinase: A9237_05345.

Deoxyribonucleotide biosynthesis, ADP/GDP/CDP/UDP => dATP/dGTP/dCTP/dUTP (module M00053, complete in this genome):
(1) ADP => dADP. dADP + Thioredoxin disulfide + H2O <=> Thioredoxin + ADP (R02017, EC 1.17.4.1). Catalysed by ribonucleoside-diphosphate reductase alpha chain: A9237_14620, A9237_24905; ribonucleoside-diphosphate reductase beta chain: A9237_14615, A9237_24900.
(2) dADP => dATP. ATP + dADP <=> ADP + dATP (R01137, EC 2.7.4.6). Catalysed by nucleoside-diphosphate kinase: A9237_05345.
(3) New starting compound: GDP => dGDP. dGDP + Thioredoxin disulfide + H2O <=> GDP + Thioredoxin (R02019, EC 1.17.4.1). Catalysed by ribonucleoside-diphosphate reductase alpha chain: A9237_14620, A9237_24905; ribonucleoside-diphosphate reductase beta chain: A9237_14615, A9237_24900.
(4) dGDP => dGTP. ATP + dGDP <=> ADP + dGTP (R01857, EC 2.7.4.6). Catalysed by nucleoside-diphosphate kinase: A9237_05345.
(5) New starting compound: CDP => dCDP. dCDP + Thioredoxin disulfide + H2O <=> Thioredoxin + CDP (R02024, EC 1.17.4.1). Catalysed by ribonucleoside-diphosphate reductase alpha chain: A9237_14620, A9237_24905; ribonucleoside-diphosphate reductase beta chain: A9237_14615, A9237_24900.
(6) dCDP <=> dCTP. ATP + dCDP <=> ADP + dCTP (R02326, EC 2.7.4.6). Catalysed by nucleoside-diphosphate kinase: A9237_05345.
(7) New starting compound: UDP => dUDP. dUDP + Thioredoxin disulfide + H2O <=> Thioredoxin + UDP (R02018, EC 1.17.4.1). Catalysed by ribonucleoside-diphosphate reductase alpha chain: A9237_14620, A9237_24905; ribonucleoside-diphosphate reductase beta chain: A9237_14615, A9237_24900.
(8) dUDP <=> dUTP. ATP + dUDP <=> ADP + dUTP (R02331, EC 2.7.4.6). Catalysed by nucleoside-diphosphate kinase: A9237_05345.

Pyrimidine deoxyribonucleotide biosynthesis, UDP => dTTP (module M00938, partly present):
(1) UDP => dUDP. Reaction R02018 (A9237_14620, A9237_24905, A9237_14615, A9237_24900), as in step 7 of module M00053.
(2) dUDP <=> dUTP. Reaction R02331 (A9237_05345), as in step 8 of module M00053.
(3) dUTP => dUMP. Reaction R02100. No gene is listed for this step.
(4) dUMP => dTMP. dUMP + 5,10-Methylenetetrahydrofolate <=> Dihydrofolate + dTMP (R02101, EC 2.1.1.45). Catalysed by thymidylate synthase: A9237_05770.
(5) dTMP => dTDP. ATP + dTMP <=> ADP + dTDP (R02094, EC 2.7.4.9). Catalysed by dTMP kinase: A9237_13840.
(6) dTDP <=> dTTP. ATP + dTDP <=> ADP + dTTP (R02093, EC 2.7.4.6). Catalysed by nucleoside-diphosphate kinase: A9237_05345.

Further reactions:
* Uracil => UMP. UMP + Diphosphate <=> Uracil + 5-Phospho-alpha-D-ribose 1-diphosphate (R00966, EC 2.4.2.9). Catalysed by uracil phosphoribosyltransferase: A9237_12630.
* UMP => Uridine. UMP + H2O <=> Uridine + Orthophosphate (R00963, EC 3.1.3.5, 3.1.3.-). Catalysed by 5'-nucleotidase: A9237_20825; 5'/3'-nucleotidase: A9237_11060; pyrimidine 5'-nucleotidase: A9237_17160; 5'-nucleotidase / UDP-sugar diphosphatase: ushA (A9237_01910), ushA (A9237_04570).
* Uridine => UMP. ATP + Uridine <=> ADP + UMP (R00964, EC 2.7.1.48). Catalysed by uridine kinase: A9237_13740.
* UMP => Uracil. UMP + H2O <=> Uracil + D-Ribose 5-phosphate (R12955, EC 3.2.2.10). Catalysed by pyrimidine/purine-5'-nucleotide nucleosidase: A9237_04920.
* Uridine => UMP. UTP + Uridine <=> UDP + UMP (R00967). Catalysed by uridine kinase: A9237_13740.
* Uridine => UMP. GTP + Uridine <=> GDP + UMP (R00968, EC 2.7.1.48). Catalysed by uridine kinase: A9237_13740.
* Uridine => UMP. ITP + Uridine <=> IDP + UMP (R00970). Catalysed by uridine kinase: A9237_13740.
* Uridine <=> Uracil. Uridine + Orthophosphate <=> Uracil + alpha-D-Ribose 1-phosphate (R01876, EC 2.4.2.2, 2.4.2.3). Catalysed by uridine phosphorylase: A9237_03510, A9237_22515; purine/pyrimidine-nucleoside phosphorylase: A9237_26570.
* Uridine => UMP. dGTP + Uridine <=> dGDP + UMP (R01880). Catalysed by uridine kinase: A9237_13740.
* Uridine => UMP. dTTP + Uridine <=> dTDP + UMP (R02097). Catalysed by uridine kinase: A9237_13740.
* Uridine => UMP. dCTP + Uridine <=> dCDP + UMP (R02327). Catalysed by uridine kinase: A9237_13740.
* Uridine => UMP. dUTP + Uridine <=> dUDP + UMP (R02332). Catalysed by uridine kinase: A9237_13740.
* dUMP => dUDP. ATP + dUMP <=> ADP + dUDP (R02098, EC 2.7.4.9). Catalysed by dTMP kinase: A9237_13840.
* dUMP => Deoxyuridine. dUMP + H2O <=> Deoxyuridine + Orthophosphate (R02102, EC 3.1.3.5, 3.1.3.89, 3.1.3.-). Catalysed by 5'-nucleotidase: A9237_20825; 5'/3'-nucleotidase: A9237_11060; 5'-deoxynucleotidase: A9237_03720; pyrimidine 5'-nucleotidase: A9237_17160; 5'-nucleotidase / UDP-sugar diphosphatase: ushA.
* Deoxyuridine => dUMP. ATP + Deoxyuridine <=> ADP + dUMP (R02099, EC 2.7.1.21). Catalysed by thymidine kinase: A9237_02180.
* Deoxyuridine <=> Uracil. Deoxyuridine + Orthophosphate <=> Uracil + 2-Deoxy-D-ribose 1-phosphate (R02484, EC 2.4.2.3, 2.4.2.4). Catalysed by uridine phosphorylase: A9237_03510, A9237_22515; thymidine phosphorylase: A9237_11745.
* dTMP => Thymidine. dTMP + H2O <=> Thymidine + Orthophosphate (R01569, EC 3.1.3.5, 3.1.3.89, 3.1.3.-). Catalysed by 5'-nucleotidase: A9237_20825; 5'/3'-nucleotidase: A9237_11060; 5'-deoxynucleotidase: A9237_03720; pyrimidine 5'-nucleotidase: A9237_17160; 5'-nucleotidase / UDP-sugar diphosphatase: ushA.
* Thymidine => dTMP. ATP + Thymidine <=> ADP + dTMP (R01567, EC 2.7.1.21). Catalysed by thymidine kinase: A9237_02180.
* dTMP => Thymine. dTMP + H2O <=> Thymine + 2-Deoxy-D-ribose 1-phosphate (R12956, EC 3.2.2.10). Catalysed by pyrimidine/purine-5'-nucleotide nucleosidase: A9237_04920.
* Thymidine <=> Thymine + 2-Deoxy-D-ribose 1-phosphate. Thymidine + Orthophosphate <=> Thymine + 2-Deoxy-D-ribose 1-phosphate (R01570, EC 2.4.2.2, 2.4.2.4). Catalysed by thymidine phosphorylase: A9237_11745; purine/pyrimidine-nucleoside phosphorylase: A9237_26570.
* dTTP => dTMP. dTTP + H2O <=> dTMP + Diphosphate (R11323, EC 3.6.1.9, 3.6.1.-). Catalysed by nucleoside triphosphate diphosphatase: A9237_11025; nucleoside triphosphate pyrophosphatase: A9237_10315.
* UTP => UMP. UTP + H2O <=> UMP + Diphosphate (R00662, EC 3.6.1.9, 3.6.1.-). Catalysed by nucleoside triphosphate diphosphatase: A9237_11025; nucleoside triphosphate pyrophosphatase: A9237_10315; UTP pyrophosphatase: A9237_01155.
* UTP => dUTP. UTP + Formate <=> dUTP + CO2 + H2O (R11635, EC 1.1.98.6). Catalysed by ribonucleoside-triphosphate reductase (formate): A9237_21255.
* CTP => CMP. CTP + H2O <=> CMP + Diphosphate (R00515, EC 3.6.1.9, 3.6.1.-). Catalysed by nucleoside triphosphate diphosphatase: A9237_11025; nucleoside triphosphate pyrophosphatase: A9237_10315.
* CMP => Cytosine. CMP + H2O <=> Cytosine + D-Ribose 5-phosphate (R00510, EC 3.2.2.10). Catalysed by pyrimidine/purine-5'-nucleotide nucleosidase: A9237_04920.
* Cytosine => Uracil. Cytosine + H2O <=> Uracil + Ammonia (R00974, EC 3.5.4.1). Catalysed by cytosine/creatinine deaminase: A9237_18945.
* Cytosine <=> Cytidine. Cytidine + Orthophosphate <=> Cytosine + alpha-D-Ribose 1-phosphate (R02296, EC 2.4.2.2). Catalysed by purine/pyrimidine-nucleoside phosphorylase: A9237_26570.
* Cytidine => CMP. ATP + Cytidine <=> ADP + CMP (R00513, EC 2.7.1.48). Catalysed by uridine kinase: A9237_13740.
* CMP => Cytidine. CMP + H2O <=> Cytidine + Orthophosphate (R00511, EC 3.1.3.5, 3.1.3.-). Catalysed by 5'-nucleotidase: A9237_20825; 5'/3'-nucleotidase: A9237_11060; pyrimidine 5'-nucleotidase: A9237_17160; 5'-nucleotidase / UDP-sugar diphosphatase: ushA.
* Cytidine => CMP. UTP + Cytidine <=> UDP + CMP (R00516). Catalysed by uridine kinase: A9237_13740.
* CMP <=> CDP. ATP + CMP <=> ADP + CDP (R00512, EC 2.7.4.25). Catalysed by CMP/dCMP kinase: A9237_13925.
* dCMP => dUMP. dCMP + H2O <=> dUMP + Ammonia (R01663, EC 3.5.4.12). Catalysed by dCMP deaminase: A9237_19245.
* dCMP => Deoxycytidine. dCMP + H2O <=> Deoxycytidine + Orthophosphate (R01664, EC 3.1.3.5, 3.1.3.89, 3.1.3.-). Catalysed by 5'-nucleotidase: A9237_20825; 5'/3'-nucleotidase: A9237_11060; 5'-deoxynucleotidase: A9237_03720; pyrimidine 5'-nucleotidase: A9237_17160; 5'-nucleotidase / UDP-sugar diphosphatase: ushA.
* dCMP <=> dCDP. ATP + dCMP <=> ADP + dCDP (R01665, EC 2.7.4.25). Catalysed by CMP/dCMP kinase: A9237_13925.
* 2'-Deoxy-5-hydroxymethylcytidine-5'-diphosphate => 2'-Deoxy-5-hydroxymethylcytidine-5'-triphosphate. 2'-Deoxy-5-hydroxymethylcytidine-5'-diphosphate + ATP <=> 2'-Deoxy-5-hydroxymethylcytidine-5'-triphosphate + ADP (R00139, EC 2.7.4.6). Catalysed by nucleoside-diphosphate kinase: A9237_05345.
* Deoxycytidine => Deoxyuridine. Deoxycytidine + H2O <=> Deoxyuridine + Ammonia (R02485, EC 3.5.4.5). Catalysed by cytidine deaminase: A9237_01370.
* Cytidine => CMP. GTP + Cytidine <=> GDP + CMP (R00517, EC 2.7.1.48). Catalysed by uridine kinase: A9237_13740.
* Cytidine => CMP. dATP + Cytidine <=> dADP + CMP (R01548). Catalysed by uridine kinase: A9237_13740.
* Cytidine => Uridine. Cytidine + H2O <=> Uridine + Ammonia (R01878, EC 3.5.4.5). Catalysed by cytidine deaminase: A9237_01370.
* Cytidine => CMP. dGTP + Cytidine <=> dGDP + CMP (R02091). Catalysed by uridine kinase: A9237_13740.
* Cytidine => CMP. dCTP + Cytidine <=> dCDP + CMP (R02371). Catalysed by uridine kinase: A9237_13740.
* Cytidine => CMP. dUTP + Cytidine <=> dUDP + CMP (R02372). Catalysed by uridine kinase: A9237_13740.
* CTP => dCTP. CTP + Formate <=> dCTP + CO2 + H2O (R11636, EC 1.1.98.6). Catalysed by ribonucleoside-triphosphate reductase (formate): A9237_21255.
* 5-Methylcytosine => Thymine. 5-Methylcytosine + H2O <=> Thymine + Ammonia (R01411, EC 3.5.4.1). Catalysed by cytosine/creatinine deaminase: A9237_18945.
* 2',3'-Cyclic UMP => 3'-UMP. 2',3'-Cyclic UMP + H2O <=> 3'-UMP (R03538, EC 3.1.4.16). Catalysed by 2',3'-cyclic-nucleotide 2'-phosphodiesterase / 3'-nucleotidase: A9237_04890, A9237_06760.
* 3'-UMP => Uridine. 3'-UMP + H2O <=> Uridine + Orthophosphate (R01877, EC 3.1.3.6). Catalysed by 2',3'-cyclic-nucleotide 2'-phosphodiesterase / 3'-nucleotidase: A9237_04890, A9237_06760; 5'/3'-nucleotidase: A9237_11060.
* 2',3'-Cyclic CMP => 3'-CMP. 2',3'-Cyclic CMP + H2O <=> 3'-CMP (R03929, EC 3.1.4.16). Catalysed by 2',3'-cyclic-nucleotide 2'-phosphodiesterase / 3'-nucleotidase: A9237_04890, A9237_06760.
* 3'-CMP => Cytidine. 3'-CMP + H2O <=> Cytidine + Orthophosphate (R02370, EC 3.1.3.6). Catalysed by 2',3'-cyclic-nucleotide 2'-phosphodiesterase / 3'-nucleotidase: A9237_04890, A9237_06760; 5'/3'-nucleotidase: A9237_11060.

Modules complete in this genome:
* De novo pyrimidine biosynthesis, glutamine (+ PRPP) => UMP (M00051)
* Pyrimidine ribonucleotide biosynthesis, UMP => UDP/UTP,CDP/CTP (M00052)
* Deoxyribonucleotide biosynthesis, ADP/GDP/CDP/UDP => dATP/dGTP/dCTP/dUTP (M00053)
